Citrate cycle (TCA cycle) - Saccharomyces cerevisiae (budding yeast)
KEGG pathway sce00020
Organism: Saccharomyces cerevisiae (budding yeast) (Eukaryotes > Fungi > Ascomycetes > Saccharomycetes)
Class: Metabolism > Carbohydrate metabolism

The citrate cycle (TCA cycle, Krebs cycle) is an important aerobic pathway for the final steps of the oxidation of carbohydrates and fatty acids. The cycle starts with acetyl-CoA, the activated form of acetate, derived from glycolysis and pyruvate oxidation for carbohydrates and from beta oxidation of fatty acids. The two-carbon acetyl group in acetyl-CoA is transferred to the four-carbon compound of oxaloacetate to form the six-carbon compound of citrate. In a series of reactions two carbons in citrate are oxidized to CO2 and the reaction pathway supplies NADH for use in the oxidative phosphorylation and other metabolic processes. The pathway also supplies important precursor metabolites including 2-oxoglutarate. At the end of the cycle the remaining four-carbon part is transformed back to oxaloacetate. According to the genome sequence data, many organisms seem to lack genes for the full cycle, but contain genes for specific segments.

Citrate cycle (TCA cycle, Krebs cycle) (module M00009, complete in this genome)
(1) Acetyl-CoA + Oxaloacetate <=> Citrate. Citrate + CoA <=> Acetyl-CoA + H2O + Oxaloacetate (R00351, EC 2.3.3.1). Catalysed by citrate synthase: CIT2 (YCR005C), CIT1 (YNR001C), CIT3 (YPR001W).
(2) Citrate <=> Isocitrate. Citrate <=> cis-Aconitate + H2O (R01325, EC 4.2.1.3). Catalysed by aconitate hydratase: ACO1 (YLR304C). Then: Isocitrate <=> cis-Aconitate + H2O (R01900, EC 4.2.1.3). Catalysed by aconitate hydratase: ACO1. Alternatively: Citrate <=> Isocitrate (R01324, EC 4.2.1.3). Catalysed by aconitate hydratase: ACO1.
(3) Isocitrate => 2-Oxoglutarate. Isocitrate + NADP+ <=> Oxalosuccinate + NADPH + H+ (R01899, EC 1.1.1.42). Catalysed by isocitrate dehydrogenase: IDP1 (YDL066W), IDP2 (YLR174W), IDP3 (YNL009W). Then: Oxalosuccinate <=> 2-Oxoglutarate + CO2 (R00268, EC 1.1.1.42). Catalysed by isocitrate dehydrogenase: IDP1, IDP2, IDP3. Alternatively: Isocitrate + NADP+ <=> 2-Oxoglutarate + CO2 + NADPH + H+ (R00267, EC 1.1.1.42). Catalysed by isocitrate dehydrogenase: IDP1, IDP2, IDP3. Alternatively: Isocitrate + NAD+ <=> 2-Oxoglutarate + CO2 + NADH + H+ (R00709, EC 1.1.1.41). Catalysed by isocitrate dehydrogenase (NAD+): IDH1 (YNL037C), IDH2 (YOR136W).
(4) 2-Oxoglutarate + Enzyme N6-(lipoyl)lysine => [Dihydrolipoyllysine-residue succinyltransferase] S-succinyldihydrolipoyllysine. 2-Oxoglutarate + Thiamin diphosphate <=> 3-Carboxy-1-hydroxypropyl-ThPP + CO2 (R00621, EC 1.2.4.2). Catalysed by 2-oxoglutarate dehydrogenase E1 component: KGD1 (YIL125W). Then: 3-Carboxy-1-hydroxypropyl-ThPP + Enzyme N6-(lipoyl)lysine <=> [Dihydrolipoyllysine-residue succinyltransferase] S-succinyldihydrolipoyllysine + Thiamin diphosphate (R03316, EC 1.2.4.2). Catalysed by 2-oxoglutarate dehydrogenase E1 component: KGD1. Alternatively: 2-Oxoglutarate + Enzyme N6-(lipoyl)lysine <=> [Dihydrolipoyllysine-residue succinyltransferase] S-succinyldihydrolipoyllysine + CO2 (R01700, EC 1.2.4.2). Catalysed by 2-oxoglutarate dehydrogenase E1 component: KGD1.
(5) [Dihydrolipoyllysine-residue succinyltransferase] S-succinyldihydrolipoyllysine <=> Succinyl-CoA + Enzyme N6-(dihydrolipoyl)lysine. Succinyl-CoA + Enzyme N6-(dihydrolipoyl)lysine <=> CoA + [Dihydrolipoyllysine-residue succinyltransferase] S-succinyldihydrolipoyllysine (R02570, EC 2.3.1.61). Catalysed by 2-oxoglutarate dehydrogenase E2 component (dihydrolipoamide succinyltransferase): KGD2 (YDR148C).
(6) Enzyme N6-(dihydrolipoyl)lysine <=> Enzyme N6-(lipoyl)lysine. Enzyme N6-(dihydrolipoyl)lysine + NAD+ <=> Enzyme N6-(lipoyl)lysine + NADH + H+ (R07618, EC 1.8.1.4). Catalysed by dihydrolipoyl dehydrogenase: LPD1 (YFL018C).
(7) Succinyl-CoA <=> Succinate. GTP + Succinate + CoA <=> GDP + Orthophosphate + Succinyl-CoA (R00432, EC 6.2.1.4). Catalysed by succinyl-CoA synthetase alpha subunit: LSC1 (YOR142W); succinyl-CoA synthetase beta subunit: LSC2 (YGR244C). Alternatively: ITP + Succinate + CoA <=> IDP + Orthophosphate + Succinyl-CoA (R00727, EC 6.2.1.4). Catalysed by succinyl-CoA synthetase alpha subunit: LSC1; succinyl-CoA synthetase beta subunit: LSC2.
(8) Succinate <=> Fumarate. Quinone + Succinate <=> Hydroquinone + Fumarate (R02164, EC 1.3.5.1). Catalysed by succinate dehydrogenase (ubiquinone) flavoprotein subunit: SDH9 (YJL045W), SDH1 (YKL148C); succinate dehydrogenase (ubiquinone) iron-sulfur subunit: SDH2 (YLL041C); succinate dehydrogenase (ubiquinone) cytochrome b560 subunit: SDH3 (YKL141W), SHH3 (YMR118C); succinate dehydrogenase (ubiquinone) membrane anchor subunit: SDH4 (YDR178W), SHH4 (YLR164W).
(9) Fumarate <=> (S)-Malate. (S)-Malate <=> Fumarate + H2O (R01082, EC 4.2.1.2). Catalysed by fumarate hydratase, class II: FUM1 (YPL262W).
(10) (S)-Malate <=> Oxaloacetate. (S)-Malate + NAD+ <=> Oxaloacetate + NADH + H+ (R00342, EC 1.1.1.37). Catalysed by malate dehydrogenase: MDH3 (YDL078C), MDH1 (YKL085W), MDH2 (YOL126C).

Pyruvate oxidation, pyruvate => acetyl-CoA (module M00307, complete in this genome)
(1) Pyruvate + Thiamin diphosphate => 2-(alpha-Hydroxyethyl)thiamine diphosphate. Pyruvate + Thiamin diphosphate <=> 2-(alpha-Hydroxyethyl)thiamine diphosphate + CO2 (R00014, EC 1.2.4.1). Catalysed by pyruvate dehydrogenase E1 component subunit alpha: PDA1 (YER178W); pyruvate dehydrogenase E1 component subunit beta: PDB1 (YBR221C).
(2) 2-(alpha-Hydroxyethyl)thiamine diphosphate + Enzyme N6-(lipoyl)lysine <=> [Dihydrolipoyllysine-residue acetyltransferase] S-acetyldihydrolipoyllysine + Thiamin diphosphate (R03270, EC 1.2.4.1). Catalysed by pyruvate dehydrogenase E1 component subunit alpha: PDA1; pyruvate dehydrogenase E1 component subunit beta: PDB1.
(3) [Dihydrolipoyllysine-residue acetyltransferase] S-acetyldihydrolipoyllysine <=> Acetyl-CoA + Enzyme N6-(dihydrolipoyl)lysine. Acetyl-CoA + Enzyme N6-(dihydrolipoyl)lysine <=> CoA + [Dihydrolipoyllysine-residue acetyltransferase] S-acetyldihydrolipoyllysine (R02569, EC 2.3.1.12). Catalysed by pyruvate dehydrogenase E2 component (dihydrolipoyllysine-residue acetyltransferase): LAT1 (YNL071W).
* Alternative to steps 1-3: Pyruvate => Acetyl-CoA. Pyruvate + CoA + NAD+ <=> Acetyl-CoA + CO2 + NADH + H+ (R00209, EC 1.2.1.104). Catalysed by pyruvate dehydrogenase E1 component subunit alpha: PDA1; pyruvate dehydrogenase E1 component subunit beta: PDB1; dihydrolipoyl dehydrogenase: LPD1; pyruvate dehydrogenase E2 component (dihydrolipoyllysine-residue acetyltransferase): LAT1.
(4) Enzyme N6-(dihydrolipoyl)lysine <=> Enzyme N6-(lipoyl)lysine. Reaction R07618 (LPD1), as in step 6 of module M00009.

Further reactions
* Oxaloacetate => Phosphoenolpyruvate. ATP + Oxaloacetate <=> ADP + Phosphoenolpyruvate + CO2 (R00341, EC 4.1.1.49). Catalysed by phosphoenolpyruvate carboxykinase (ATP): PCK1 (YKR097W).
* Pyruvate => Oxaloacetate. ATP + Pyruvate + HCO3- <=> ADP + Orthophosphate + Oxaloacetate (R00344, EC 6.4.1.1). Catalysed by pyruvate carboxylase: PYC2 (YBR218C), PYC1 (YGL062W).

Compounds on the reference map, across all species
Pyruvate; Acetyl-CoA; 2-Oxoglutarate; Oxaloacetate; Succinate; Thiamin diphosphate; Phosphoenolpyruvate; Succinyl-CoA; Fumarate; (S)-Malate; Citrate; Isocitrate; cis-Aconitate; 2-(alpha-Hydroxyethyl)thiamine diphosphate; Oxalosuccinate; 3-Carboxy-1-hydroxypropyl-ThPP; Enzyme N6-(lipoyl)lysine; Enzyme N6-(dihydrolipoyl)lysine; [Dihydrolipoyllysine-residue succinyltransferase] S-succinyldihydrolipoyllysine; [Dihydrolipoyllysine-residue acetyltransferase] S-acetyldihydrolipoyllysine

Modules complete in this genome
* Citrate cycle, first carbon oxidation, oxaloacetate => 2-oxoglutarate (M00010)
* Citrate cycle, second carbon oxidation, 2-oxoglutarate => oxaloacetate (M00011)
* Gluconeogenesis, oxaloacetate => fructose-6P (M00003)
* Citrate cycle (TCA cycle, Krebs cycle) (M00009)
* Pyruvate oxidation, pyruvate => acetyl-CoA (M00307)

Related pathways
* Glycolysis / Gluconeogenesis; Ascorbate and aldarate metabolism; Fatty acid biosynthesis; Fatty acid elongation; Fatty acid degradation; Oxidative phosphorylation; Arginine biosynthesis; Alanine, aspartate and glutamate metabolism; Valine, leucine and isoleucine degradation; Tyrosine metabolism; D-Amino acid metabolism; Glyoxylate and dicarboxylate metabolism

References
* Nishizuka Y (ed). [Metabolic Maps] (In Japanese) Tokyo Kagaku Dojin (1980)
* Nishizuka Y et al. [Cellular Functions and Metabolic Maps] (In Japanese) Tokyo Kagaku Dojin (1997)
* Michal G. Biochemical Pathways Wiley (1999)
